EMBL GEMs Streptococcus urinalis 2285 97: Transport, Inner Membrane
Organism: Streptococcus urinalis 2285 97
60 reactions and 23 genes.
The model file names no subsystems; reactions are grouped by the subsystem or pathway that their identifiers have in BiGG, VMH, KEGG or MetaCyc, so a group may be only a fragment of its pathway.

1. 1,2 diacylglycerol transport via flipping (periplasm to cytoplasm, n-C12:0)
   1,2-Diacyl-sn-glycerol (didodecanoyl, n-C12:0) [periplasm] → 1,2-Diacyl-sn-glycerol (didodecanoyl, n-C12:0) [cytosol]

2. 1,4-alpha-D-glucan transport via ABC system (periplasm)
   ATP [cytosol] + H2O [cytosol] + 1,4-alpha-D-glucan [periplasm] → 1,4-alpha-D-glucan [cytosol] + ADP [cytosol] + H+ [cytosol] + Phosphate [cytosol]

3. 2-Acyl-sn-glycero-3-phosphatidate (n-C14:0) transporter via facilitated diffusion (periplasm)
   2-tetradecanoyl-sn-glycerol 3-phosphate [periplasm] → 2-tetradecanoyl-sn-glycerol 3-phosphate [cytosol]

4. 2-Acyl-sn-glycero-3-phosphatidate (n-C16:0) transporter via facilitated diffusion (periplasm)
   2-hexadecanoyl-sn-glycerol 3-phosphate [periplasm] → 2-hexadecanoyl-sn-glycerol 3-phosphate [cytosol]

5. 2-Acyl-sn-glycero-3-phosphatidate (n-C16:1) transporter via facilitated diffusion (periplasm)
   2-hexadec-9-enoyl-sn-glycerol 3-phosphate [periplasm] → 2-hexadec-9-enoyl-sn-glycerol 3-phosphate [cytosol]

6. 2-Acyl-sn-glycero-3-phosphatidate (n-C18:0) transporter via facilitated diffusion (periplasm)
   2-octadecanoyl-sn-glycerol 3-phosphate [periplasm] → 2-octadecanoyl-sn-glycerol 3-phosphate [cytosol]

7. 2-Acyl-sn-glycero-3-phosphatidate (n-C18:1) transporter via facilitated diffusion (periplasm)
   2-octadec-11-enoyl-sn-glycerol 3-phosphate [periplasm] → 2-octadec-11-enoyl-sn-glycerol 3-phosphate [cytosol]

8. 2-Acyl-sn-glycero-3-phosphoethanolamine (n-C12:0) transporter via facilitated diffusion (periplasm)
   2-Acyl-sn-glycero-3-phosphoethanolamine (n-C12:0) [periplasm] → 2-Acyl-sn-glycero-3-phosphoethanolamine (n-C12:0) [cytosol]

9. 2-Acyl-sn-glycero-3-phosphoethanolamine (n-C14:0) transporter via facilitated diffusion (periplasm)
   2-Acyl-sn-glycero-3-phosphoethanolamine (n-C14:0) [periplasm] → 2-Acyl-sn-glycero-3-phosphoethanolamine (n-C14:0) [cytosol]

10. 2-Acyl-sn-glycero-3-phosphoethanolamine (n-C14:1) transporter via facilitated diffusion (periplasm)
   2-Acyl-sn-glycero-3-phosphoethanolamine (n-C14:1) [periplasm] → 2-Acyl-sn-glycero-3-phosphoethanolamine (n-C14:1) [cytosol]

11. 2-Acyl-sn-glycero-3-phosphoethanolamine (n-C18:0) transporter via facilitated diffusion (periplasm)
   2-Acyl-sn-glycero-3-phosphoethanolamine (n-C18:0) [periplasm] → 2-Acyl-sn-glycero-3-phosphoethanolamine (n-C18:0) [cytosol]

12. 2-Acyl-sn-glycero-3-phosphoethanolamine (n-C18:1) transporter via facilitated diffusion (periplasm)
   2-Acyl-sn-glycero-3-phosphoethanolamine (n-C18:1) [periplasm] → 2-Acyl-sn-glycero-3-phosphoethanolamine (n-C18:1) [cytosol]

13. 4-hydroxybenzoaldehyde transport in via proton symport  (periplasm)
   H+ [periplasm] + 4-Hydroxybenzaldehyde [periplasm] → H+ [cytosol] + 4-Hydroxybenzaldehyde [cytosol]

14. 4 hydroxyphenylacetate transport in via proton symport periplasm
   H+ [periplasm] + 4-Hydroxyphenylacetate [periplasm] → H+ [cytosol] + 4-Hydroxyphenylacetate [cytosol]
   Genes: WP_006738877.1

15. 4-hydroxy-L-threonine transport
   H+ [periplasm] + 4-Hydroxy-L-threonine [periplasm] ⇌ 4-Hydroxy-L-threonine [cytosol] + H+ [cytosol]

16. Adenine transport via proton symport (reversible) (periplasm)
   Adenine [periplasm] + H+ [periplasm] ⇌ Adenine [cytosol] + H+ [cytosol]
   Genes: WP_006738478.1

17. L-ascorbate transport via PEP:Pyr PTS (periplasm)
   Phosphoenolpyruvate [cytosol] + L-Ascorbate [periplasm] → L-ascorbate-6-phosphate [cytosol] + Pyruvate [cytosol]

18. Pyruvate reversible transport via proton symport (periplasm)
   H+ [periplasm] + Pyruvate [periplasm] ⇌ H+ [cytosol] + Pyruvate [cytosol]

19. Benzaldehyde transport in via proton symport (periplasm)
   H+ [periplasm] + Benzaldehyde [periplasm] → H+ [cytosol] + Benzaldehyde [cytosol]

20. Cellobiose transport via PEPPyr PTS
   Phosphoenolpyruvate [cytosol] + Cellobiose [extracellular space] → Pyruvate [cytosol] + 6pgg c [cytosol]
   Genes: (WP_000146945.1 and WP_006739593.1 and WP_006739651.1) or (WP_000146945.1 and WP_006738832.1 and WP_006739593.1 and WP_006739651.1 and WP_006739796.1)

21. D-carnitine outward transport (H+ antiport)
   D-Carnitine [periplasm] + H+ [periplasm] ⇌ D-Carnitine [cytosol] + H+ [cytosol]
   Genes: WP_081479447.1

22. L-carnitine outward transport (H+ antiport)
   L-Carnitine [periplasm] + H+ [periplasm] ⇌ L-Carnitine [cytosol] + H+ [cytosol]
   Genes: WP_081479447.1

23. D-alanine transport in via proton symport (periplasm)
   D-Alanine [periplasm] + H+ [periplasm] → D-Alanine [cytosol] + H+ [cytosol]

24. Iron (III) transport via ABC system (GTP) (periplasm)
   GTP [cytosol] + H2O [cytosol] + Fe3+ [periplasm] → Fe3+ [cytosol] + GDP [cytosol] + H+ [cytosol] + Phosphate [cytosol]
   Genes: WP_006739608.1

25. Enterochelin transport (secretion)
   Enterochelin [cytosol] + H+ [periplasm] → H+ [cytosol] + Enterochelin [periplasm]

26. Ferrioxamine G fe transport via ABC system periplasm
   ATP [cytosol] + H2O [cytosol] + Ferrioxamine-G-fe [periplasm] → ADP [cytosol] + H+ [cytosol] + Phosphate [cytosol] + Ferrioxamine-G-fe [cytosol]

27. Ferrioxamine G facilitated transport periplasm
   Ferrioxamine-G [periplasm] ⇌ Ferrioxamine-G [cytosol]

28. H2O transport via diffusion (periplasm)
   H2O [periplasm] ⇌ H2O [cytosol]
   Genes: WP_006739026.1 (can also be spontaneous)

29. L-histidine transport via ABC system (periplasm), EC 3.6.3.21
   ATP [cytosol] + H2O [cytosol] + L-Histidine [periplasm] → ADP [cytosol] + H+ [cytosol] + L-Histidine [cytosol] + Phosphate [cytosol]
   Genes: WP_006738419.1 and WP_006739387.1

30. L-histidine reversible transport via proton symport (periplasm)
   H+ [periplasm] + L-Histidine [periplasm] ⇌ H+ [cytosol] + L-Histidine [cytosol]

31. L-lysine transport via ABC system (periplasm), EC 3.6.3.21
   ATP [cytosol] + H2O [cytosol] + L-Lysine [periplasm] → ADP [cytosol] + H+ [cytosol] + L-Lysine [cytosol] + Phosphate [cytosol]
   Genes: WP_006738419.1 and WP_006739387.1

32. Melibiose transport in via antiport (periplasm)
   Melibiose [cytosol] + H+ [periplasm] → H+ [cytosol] + Melibiose [periplasm]

33. Phosphatidate transport via ABC system (n-C12:0, periplasm)
   ATP [cytosol] + H2O [cytosol] + 1,2-didodecanoyl-sn-glycerol 3-phosphate [cytosol] → ADP [cytosol] + H+ [cytosol] + Phosphate [cytosol] + 1,2-didodecanoyl-sn-glycerol 3-phosphate [periplasm]
   Genes: WP_006738789.1

34. Phosphatidate transport via ABC system (n-C14:0, periplasm)
   ATP [cytosol] + H2O [cytosol] + 1,2-ditetradecanoyl-sn-glycerol 3-phosphate [cytosol] → ADP [cytosol] + H+ [cytosol] + Phosphate [cytosol] + 1,2-ditetradecanoyl-sn-glycerol 3-phosphate [periplasm]
   Genes: WP_006738789.1

35. Phosphatidate transport via ABC system (n-C16:0, periplasm)
   ATP [cytosol] + H2O [cytosol] + 1,2-dihexadecanoyl-sn-glycerol 3-phosphate [cytosol] → ADP [cytosol] + H+ [cytosol] + Phosphate [cytosol] + 1,2-dihexadecanoyl-sn-glycerol 3-phosphate [periplasm]
   Genes: WP_006738789.1

36. Phosphatidate transport via ABC system (n-C16:1, periplasm)
   ATP [cytosol] + H2O [cytosol] + 1,2-dihexadec-9-enoyl-sn-glycerol 3-phosphate [cytosol] → ADP [cytosol] + H+ [cytosol] + Phosphate [cytosol] + 1,2-dihexadec-9-enoyl-sn-glycerol 3-phosphate [periplasm]
   Genes: WP_006738789.1

37. Phosphatidate transport via ABC system (n-C18:0, periplasm)
   ATP [cytosol] + H2O [cytosol] + 1,2-dioctadecanoyl-sn-glycerol 3-phosphate [cytosol] → ADP [cytosol] + H+ [cytosol] + Phosphate [cytosol] + 1,2-dioctadecanoyl-sn-glycerol 3-phosphate [periplasm]
   Genes: WP_006738789.1

38. Phosphatidate transport via ABC system (n-C18:1, periplasm)
   ATP [cytosol] + H2O [cytosol] + 1,2-dioctadec-11-enoyl-sn-glycerol 3-phosphate [cytosol] → ADP [cytosol] + H+ [cytosol] + Phosphate [cytosol] + 1,2-dioctadec-11-enoyl-sn-glycerol 3-phosphate [periplasm]
   Genes: WP_006738789.1

39. Phosphatidylethanolamine transport via ABC system (n-C12:0, periplasm)
   ATP [cytosol] + H2O [cytosol] + Phosphatidylethanolamine (didodecanoyl, n-C12:0) [cytosol] → ADP [cytosol] + H+ [cytosol] + Phosphate [cytosol] + Phosphatidylethanolamine (didodecanoyl, n-C12:0) [periplasm]
   Genes: WP_006738789.1

40. Phosphatidylethanolamine transport via ABC system (n-C14:0, periplasm)
   ATP [cytosol] + H2O [cytosol] + Phosphatidylethanolamine (ditetradecanoyl, n-C14:0) [cytosol] → ADP [cytosol] + H+ [cytosol] + Phosphate [cytosol] + Phosphatidylethanolamine (ditetradecanoyl, n-C14:0) [periplasm]
   Genes: WP_006738789.1

41. Phosphatidylethanolamine transport via ABC system (n-C14:1, periplasm)
   ATP [cytosol] + H2O [cytosol] + Phosphatidylethanolamine (ditetradec-7-enoyl, n-C14:1) [cytosol] → ADP [cytosol] + H+ [cytosol] + Phosphate [cytosol] + Phosphatidylethanolamine (ditetradec-7-enoyl, n-C14:1) [periplasm]
   Genes: WP_006738789.1

42. Phosphatidylethanolamine transport via ABC system (n-C16:0, periplasm)
   ATP [cytosol] + H2O [cytosol] + Phosphatidylethanolamine (dihexadecanoyl, n-C16:0) [cytosol] → ADP [cytosol] + H+ [cytosol] + Phosphate [cytosol] + Phosphatidylethanolamine (dihexadecanoyl, n-C16:0) [periplasm]
   Genes: WP_006738789.1

43. Phosphatidylethanolamine transport via ABC system (n-C18:0, periplasm)
   ATP [cytosol] + H2O [cytosol] + Phosphatidylethanolamine (dioctadecanoyl, n-C18:0) [cytosol] → ADP [cytosol] + H+ [cytosol] + Phosphate [cytosol] + Phosphatidylethanolamine (dioctadecanoyl, n-C18:0) [periplasm]
   Genes: WP_006738789.1

44. Phosphatidylethanolamine transport via ABC system (n-C18:1, periplasm)
   ATP [cytosol] + H2O [cytosol] + Phosphatidylethanolamine (dioctadec-11-enoyl, n-C18:1) [cytosol] → ADP [cytosol] + H+ [cytosol] + Phosphate [cytosol] + Phosphatidylethanolamine (dioctadec-11-enoyl, n-C18:1) [periplasm]
   Genes: WP_006738789.1

45. L-proline reversible transport via proton symport (periplasm)
   H+ [periplasm] + L-Proline [periplasm] ⇌ H+ [cytosol] + L-Proline [cytosol]
   Genes: WP_081479447.1

46. Putrescine transport via ABC system (periplasm), EC 3.6.3.31
   ATP [cytosol] + H2O [cytosol] + Putrescine [periplasm] → ADP [cytosol] + H+ [cytosol] + Phosphate [cytosol] + Putrescine [cytosol]
   Genes: WP_006739263.1

47. D-ribose transport via ABC system (periplasm), EC 3.6.3.17
   ATP [cytosol] + H2O [cytosol] + D-Ribose [periplasm] → ADP [cytosol] + H+ [cytosol] + Phosphate [cytosol] + D-Ribose [cytosol]
   Genes: WP_006740159.1

48. L-serine via sodium symport (periplasm)
   Sodium [periplasm] + L-Serine [periplasm] → Sodium [cytosol] + L-Serine [cytosol]
   Genes: WP_006739731.1

49. UHBZ1t LPAREN pp RPAREN
   H+ [periplasm] + 4-Hydroxybenzoate [periplasm] ⇌ 4-Hydroxybenzoate [cytosol] + H+ [cytosol]

50. L-arginine transport via ABC system (periplasm), EC 3.6.3.21
   ATP [cytosol] + H2O [cytosol] + L-Arginine [periplasm] → ADP [cytosol] + L-Arginine [cytosol] + H+ [cytosol] + Phosphate [cytosol]
   Genes: WP_006738419.1 and WP_006739387.1

51. Arginine/ornithine antiporter (periplasm)
   Ornithine [cytosol] + L-Arginine [periplasm] ⇌ L-Arginine [cytosol] + Ornithine [periplasm]
   Genes: WP_006738731.1

52. L-arginine transport out via proton antiport (cytoplasm to periplasm)
   L-Arginine [cytosol] + H+ [periplasm] → H+ [cytosol] + L-Arginine [periplasm]

53. L-cysteine export via ABC system (cytoplasm to periplasm), EC 3.6.3.21
   ATP [cytosol] + L-Cysteine [cytosol] + H2O [cytosol] → ADP [cytosol] + H+ [cytosol] + Phosphate [cytosol] + L-Cysteine [periplasm]
   Genes: WP_006738843.1 and WP_006739592.1

54. L-cysteine uptake via ABC system (periplasm), EC 3.6.3.21
   ATP [cytosol] + H2O [cytosol] + L-Cysteine [periplasm] → ADP [cytosol] + L-Cysteine [cytosol] + H+ [cytosol] + Phosphate [cytosol]
   Genes: WP_006738835.1 and WP_006738969.1 and WP_006739096.1

55. D-arabinose transport via proton symport (periplasm)
   H+ [periplasm] + D Arabinose [periplasm] → H+ [cytosol] + D Arabinose [cytosol]

56. D-arabinose transport via proton antiport (periplasm)
   H+ [periplasm] + D Arabinose [cytosol] → H+ [cytosol] + D Arabinose [periplasm]
   Genes: WP_006739244.1

57. Glutathione export via ABC system (cytoplasm to periplasm)
   ATP [cytosol] + Reduced glutathione [cytosol] + H2O [cytosol] → ADP [cytosol] + H+ [cytosol] + Phosphate [cytosol] + Reduced glutathione [periplasm]
   Genes: WP_006738789.1 or (WP_006738843.1 and WP_006739592.1)

58. Reduced glutathione via ABC system (periplasm)
   ATP [cytosol] + H2O [cytosol] + Reduced glutathione [periplasm] → ADP [cytosol] + Reduced glutathione [cytosol] + H+ [cytosol] + Phosphate [cytosol]

59. L-threonine efflux transport via proton antiport (periplasm)
   L-Threonine [cytosol] + H+ [periplasm] → H+ [cytosol] + L-Threonine [periplasm]

60. L-threonine  via sodium symport (periplasm)
   Sodium [periplasm] + L-Threonine [periplasm] → Sodium [cytosol] + L-Threonine [cytosol]
   Genes: WP_006739731.1

Genes: WP_006738877.1, WP_006738478.1, WP_006738419.1, WP_006739387.1, WP_006738731.1, WP_000146945.1, WP_006739593.1, WP_006739651.1, WP_006738832.1, WP_006739796.1, WP_081479447.1, WP_006738843.1, WP_006739592.1, WP_006738835.1, WP_006738969.1, WP_006739096.1, WP_006739244.1, WP_006739608.1, WP_006738789.1, WP_006739026.1, WP_006739263.1, WP_006740159.1, WP_006739731.1